AGORA2 Bacteroides xylanisolvens ERR2230097: Starch and sucrose metabolism
Organism: Bacteroides xylanisolvens ERR2230097
13 reactions and 21 genes.

- Maltose + maltotriose => D-glucose + Maltotetraose in the cytosol. Amylomaltase (maltotriose) (EC 2.4.1.25), encoded by ERR2230097.contigs.RAST.CDS.3873.
- Water + alpha-Methyl-D-glucoside <=> D-glucose + methanol in the cytosol. beta-glucosidase (methyl-alpha-D-glucoside) (EC 3.2.1.21), encoded by ERR2230097.contigs.RAST.CDS.5017 or ERR2230097.contigs.RAST.CDS.3065 or ERR2230097.contigs.RAST.CDS.5018 or ERR2230097.contigs.RAST.CDS.3741 or ERR2230097.contigs.RAST.CDS.369 or ERR2230097.contigs.RAST.CDS.4286 or ERR2230097.contigs.RAST.CDS.4695.
- Water + beta-Methylglucoside <=> D-glucose + methanol in the cytosol. beta-glucosidase (EC 3.2.1.21), encoded by ERR2230097.contigs.RAST.CDS.3065 or ERR2230097.contigs.RAST.CDS.5018 or ERR2230097.contigs.RAST.CDS.5017 or ERR2230097.contigs.RAST.CDS.3741 or ERR2230097.contigs.RAST.CDS.369 or ERR2230097.contigs.RAST.CDS.4695 or ERR2230097.contigs.RAST.CDS.4286.
- Maltose + Maltotetraose => D-glucose + maltopentaose in the cytosol. Amylomaltase (maltotetraose) (EC 2.4.1.25), encoded by ERR2230097.contigs.RAST.CDS.3873.
- Maltose + maltopentaose => D-glucose + Maltohexaose in the cytosol. Amylomaltase (maltopentaose) (EC 2.4.1.25), encoded by ERR2230097.contigs.RAST.CDS.3873.
- Maltose + Maltohexaose => D-glucose + maltoheptaose in the cytosol. Amylomaltase (maltohexaose) (EC 2.4.1.25), encoded by ERR2230097.contigs.RAST.CDS.3873.
- cellobiose + Water => 2 D-glucose in the cytosol. 1,4-beta-D-Glucan glucohydrolase (EC 3.2.1.21), encoded by ERR2230097.contigs.RAST.CDS.369 or ERR2230097.contigs.RAST.CDS.4695 or ERR2230097.contigs.RAST.CDS.4286 or ERR2230097.contigs.RAST.CDS.5018 or ERR2230097.contigs.RAST.CDS.3065 or ERR2230097.contigs.RAST.CDS.5017 or ERR2230097.contigs.RAST.CDS.3741.
- Glycogen + hydrogenphosphate => D-Glucose 1-phosphate in the cytosol. glycogen phosphorylase, encoded by ERR2230097.contigs.RAST.CDS.4978 or ERR2230097.contigs.RAST.CDS.1239 or ERR2230097.contigs.RAST.CDS.4031.
- Water + Maltose => 2 D-glucose in the cytosol. Alpha-Glucosidase (EC 3.2.1.20), encoded by ERR2230097.contigs.RAST.CDS.4157 or ERR2230097.contigs.RAST.CDS.2458 or ERR2230097.contigs.RAST.CDS.4161 or ERR2230097.contigs.RAST.CDS.3387 or ERR2230097.contigs.RAST.CDS.5353 or ERR2230097.contigs.RAST.CDS.5356 or ERR2230097.contigs.RAST.CDS.3298.
- Acetyl-CoA + Maltose <=> Acetyl-maltose + Coenzyme A in the cytosol. maltose O-acetyltransferase (EC 2.3.1.79), encoded by ERR2230097.contigs.RAST.CDS.3158 or ERR2230097.contigs.RAST.CDS.2563.
- D-Glucose 6-phosphate + UDPglucose => proton + alpha,alpha-Trehalose 6-phosphate + UDP in the cytosol. alpha,alpha-trehalose-phosphate synthase (UDP-forming) (EC 2.4.1.15), encoded by ERR2230097.contigs.RAST.CDS.441.
- Water + alpha,alpha-Trehalose 6-phosphate => hydrogenphosphate + Trehalose in the cytosol. trehalose-phosphatase (EC 3.1.3.12), encoded by ERR2230097.contigs.RAST.CDS.441.
- Water + Trehalose => 2 D-glucose in the cytosol. Alpha, Alpha-Trehalase (EC 3.2.1.28), no gene assigned.